# Capnocytophaga sp. ARDL2

Carbohydrate-active enzymes of this genome, by CAZy family (locus or protein name [GenBank protein]).
Taxonomy ID: 3238809
Lineage: cellular organisms; Bacteria; Pseudomonadati; FCB group; Bacteroidota/Chlorobiota group; Bacteroidota; Flavobacteriia; Flavobacteriales; Flavobacteriaceae; Capnocytophaga; unclassified Capnocytophaga
Glycoside Hydrolases (GH) in 6 proteins; GlycosylTransferases (GT) in 29 proteins; Carbohydrate Esterases (CE) in 3 proteins; Carbohydrate-Binding Modules (CBM) in 2 proteins

GH3 (1): AB4865_09140 [XFA54848.1]
GH23 (1): AB4865_04790 (fragment) [XFA56348.1]
GH25 (1): AB4865_02595 [XFA55955.1]
GH73 (1): AB4865_09460 [XFA54904.1]
GH73+CBM50 (1): AB4865_04110 [XFA56222.1]
GH171 (1): AB4865_04240 [XFA56247.1]
GT2 (13): AB4865_00375 [XFA55559.1]; AB4865_11135 [XFA55216.1]; AB4865_09760 [XFA54957.1]; AB4865_06510 (fragment) [XFA54362.1]; AB4865_04505 [XFA56294.1]; AB4865_09165 [XFA56645.1]; AB4865_00035 [XFA55495.1]; AB4865_01935 [XFA55846.1]; AB4865_02980 [XFA56022.1]; AB4865_12105 [XFA55390.1]; AB4865_11005 [XFA56654.1]; AB4865_09340 [XFA54883.1]; AB4865_10995 [XFA55191.1]
GT4 (6): AB4865_08350 [XFA54711.1]; AB4865_01905 [XFA55840.1]; AB4865_08370 [XFA54715.1]; AB4865_04330 (BshA) [XFA56263.1]; AB4865_08360 [XFA54713.1]; AB4865_04610 [XFA56314.1]
GT5 (1): AB4865_01570 (fragment) [XFA55780.1]
GT9 (2): AB4865_11000 [XFA55192.1]; AB4865_02665 [XFA55969.1]
GT19 (1): AB4865_02790 (LpxB) [XFA55989.1]
GT30 (1): AB4865_04825 [XFA56355.1]
GT51 (2): AB4865_01315 [XFA55734.1]; AB4865_02625 (MtgA) [XFA55961.1]
GT119 (2): AB4865_03530 [XFA56122.1]; AB4865_11930 (RodA) [XFA56660.1]
GTnc (1): AB4865_06380 [XFA54339.1]
CE4 (1): AB4865_05400 [XFA56453.1]
CE11 (1): AB4865_05985 [XFA56559.1]
CE14 (1): AB4865_06615 (Bshb1) [XFA54382.1]
CBM50+CBM50+CBM50+CBM50 (1): AB4865_06550 [XFA54370.1]